# Teichoic acid biosynthesis - Oleiphilus messinensis
KEGG pathway ome00552
Organism: Oleiphilus messinensis (Prokaryotes > Bacteria > other Gammaproteobacteria > Oleiphilus)
The steps and any description are KEGG's general ones. This genome's genes are matched to them by orthology.
Class: Metabolism > Glycan biosynthesis and metabolism

[Reactions]
* di-trans,poly-cis-Undecaprenyl diphosphate => di-trans,poly-cis-Undecaprenyl phosphate. di-trans,poly-cis-Undecaprenyl diphosphate + H2O <=> di-trans,poly-cis-Undecaprenyl phosphate + Orthophosphate (R05627, EC 3.6.1.27). Catalysed by undecaprenyl-diphosphatase: OLMES_4418; undecaprenyl-diphosphatase: OLMES_1198.
* D-Alanine + (DAG)1 (Glc)2 (GlcNAc)1 (Gro)2 (*)1 (P)2 => (Ala)1 (DAG)1 (Glc)2 (GlcNAc)1 (Gro)2 (*)1 (P)2. ATP + D-Alanine + G13185 <=> AMP + Diphosphate + G13186 (R12812, EC 6.1.1.13). Catalysed by membrane protein involved in D-alanine export: OLMES_4366.
* D-Alanine + (DAG)1 (Gal)2 (Glc)1 (Gro)2 (*)1 (P)2 => (Ala)1 (DAG)1 (Gal)2 (Glc)1 (Gro)2 (*)1 (P)2. ATP + D-Alanine + G13192 <=> AMP + Diphosphate + G13193 (R12904, EC 6.1.1.13). Catalysed by membrane protein involved in D-alanine export: OLMES_4366.
* UDP-N-acetyl-D-glucosamine + di-trans,poly-cis-Undecaprenyl phosphate => N-Acetyl-alpha-D-glucosaminyl-diphospho-ditrans,octacis-undecaprenol. UDP-N-acetyl-D-glucosamine + di-trans,poly-cis-Undecaprenyl phosphate <=> N-Acetyl-alpha-D-glucosaminyl-diphospho-ditrans,octacis-undecaprenol + UMP (R12859, EC 2.7.8.33). Catalysed by UDP-GlcNAc:undecaprenyl-phosphate/decaprenyl-phosphate GlcNAc-1-phosphate transferase: OLMES_5520.
* D-Alanine + alpha-Glycosylated WTA => (Ala)1 (Glc)1 (GlcNAc)1 (Gro)2 (ManNAc)1 (*)1 (P)2 (PP-Und)1. ATP + D-Alanine + alpha-Glycosylated WTA <=> AMP + Diphosphate + G13180 (R12863, EC 6.1.1.13). Catalysed by membrane protein involved in D-alanine export: OLMES_4366.
* D-Alanine + beta-Glycosylated WTA => (Ala)1 (Glc)1 (GlcNAc)1 (Gro)1 (ManNAc)1 (Rib-ol)2 (*)1 (P)3 (PP-Und)1. ATP + D-Alanine + beta-Glycosylated WTA <=> AMP + Diphosphate + G13171 (R12867, EC 6.1.1.13). Catalysed by membrane protein involved in D-alanine export: OLMES_4366.
* D-Alanine + alpha-O-GlcNAcylated WTA => (Ala)1 (GlcNAc)2 (Gro)2 (ManNAc)1 (Rib-ol)1 (*)1 (P)3 (PP-Und)1. ATP + D-Alanine + alpha-O-GlcNAcylated WTA <=> AMP + Diphosphate + G13175 (R12871, EC 6.1.1.13). Catalysed by membrane protein involved in D-alanine export: OLMES_4366.
* D-Alanine + beta-O-GlcNAcylated WTA => (Ala)1 (GlcNAc)2 (Gro)2 (ManNAc)1 (Rib-ol)1 (*)1 (P)3 (PP-Und)1. ATP + D-Alanine + beta-O-GlcNAcylated WTA <=> AMP + Diphosphate + G13177 (R12873, EC 6.1.1.13). Catalysed by membrane protein involved in D-alanine export: OLMES_4366.
* D-Alanine + (GlcNAc)2 (Gro)2 (ManNAc)1 (Rib-ol)1 (*)1 (P)3 (PP-Und)1 => (Ala)1 (GlcNAc)2 (Gro)2 (ManNAc)1 (Rib-ol)1 (*)1 (P)3 (PP-Und)1. ATP + D-Alanine + G13178 <=> AMP + Diphosphate + G13179 (R12875, EC 6.1.1.13). Catalysed by membrane protein involved in D-alanine export: OLMES_4366.
* UDP-N-acetyl-alpha-D-glucosamine => UDP-2-acetamido-4-dehydro-2,6-dideoxyglucose. UDP-N-acetyl-alpha-D-glucosamine <=> UDP-2-acetamido-4-dehydro-2,6-dideoxyglucose + H2O (R10266, EC 4.2.1.135). Catalysed by UDP-N-acetylglucosamine 4,6-dehydratase: OLMES_1957.
